Target: NR5A1
Organism: Homo sapiens
Evidence: text mining, prediction, high-throughput screens or automatic expansion of pathway diagrams; not curated as such by hand
Identifier: Q13285
Protein name: Steroidogenic factor 1

Text-mined or predicted regulation:
CDK1 (Cyclin-dependent kinase 1) acts on NR5A1 [NetworKIN; PMID 17570479]
GSK3B (Glycogen synthase kinase-3 beta) acts on NR5A1 [NetworKIN; PMID 17570479]
MAPK14 (Mitogen-activated protein kinase 14) acts on NR5A1 [NetworKIN; PMID 17570479]
NR5A1 (Steroidogenic factor 1) induces transcription of NR5A1 [ExTRI; PMID 10231566, 10684809, 10965053, 11471148, 16574255, 22128023, 7706291, 9801462]
TCF21 (Transcription factor 21) represses transcription of NR5A1 [GEREDB; PMID 11287187, 15289436]
AR (Androgen receptor) induces transcription of NR5A1 [ExTRI; PMID 9801462]
DMRT1 (Doublesex- and mab-3-related transcription factor 1) induces transcription of NR5A1 [ExTRI; PMID 20056824]
Transcription factors without a cited paper, each regulates transcription of NR5A1: CREB1, FLI1 [RegNetwork, TRED, DoRothEA confidence D]; CTCF, EGR1, HNF4A, TFAP2C [PAZAR, DoRothEA confidence D]; E2F6, EP300, GATA2, HEY1, MAX, NFYA, NFYB, TBP, YY1, ZBTB7A [ENCODE-distal]
Phosphorylation at Ser203 by CDK1 [KEA; PMID 17570479]; GSK3B [KEA; PMID 17570479]; MAPK14 [KEA; PMID 17570479]